L-ornithine biosynthesis II

Organism: Cannabis sativa Purple Kush
Source: Csativa_pkCyc enzyme list, placed on PMN pathways by enzyme name (computationally predicted pathway/genome database)

Identifier: ARGININE-SYN4-PWY
Pathway class: L-Ornithine Biosynthesis
Evidence in the reference record: computational

Summary (from the reference record of this pathway):
General Background L-ornithine is an amino acid, but it is not a component of proteins nor is it coded for by DNA. In mammals, it plays a role in the urea cycle for the disposal of ammonia where it is synthesized from L-arginine by arginase 1. It is also a precursor of L-arginine synthesis in the urea cycle and nitric oxide biosynthesis II (mammals). The initial steps of ornithine biosynthesis in lower organisms proceeds either via N acetylated intermediates or the use of a dedicated carrier protein to protect the intermediates. This is presumed to prevent the spontaneous cyclization of glutamate derivatives, which leads to proline biosynthesis [PMID 12633501]. Indeed in mammals, L-glutamate-5-semialdehyde can spontaneously cyclize to (S)-1-pyrroline-5-carboxylate, an intermediate in L-proline biosynthesis I. In lower organisms that lack the nitric oxide biosynthesis II (mammals) and urea cycle, ornithine participates in the de novo biosynthesis of L-arginine. About this Pathway This pathway describes the de novo biosynthesis of L-ornithine from 2-oxoglutarate which occurs in the mitochondria. L-glutamate is formed from 2-oxoglutarate within the mitochondrial matrix by the mitochondrial glutamate dehydrogenases [PMID 8207021]. L-glutamate is then converted to L-glutamate-5-semialdehyde by mitochondrial δ-1-pyrroline-5-carboxylate synthase [PMID 8761662]. The conversion of L-glutamate-5-semialdehyde to L-ornithine occurs within the mitochondrial lumen by ornithine aminotransferase [PMID 2507357]. At this point, L-ornithine can enter either nitric oxide biosynthesis II (mammals) or urea cycle to synthesize L-arginine.

Reaction steps:
1. NAD(P)H + 2-oxoglutarate + ammonium + H+ <=> NAD(P)+ + H2O + L-glutamate (EC 1.4.1.3; GLUTAMATE-DEHYDROGENASE-NADP+-RXN)
   enzyme: glutamate dehydrogenase, encoded by PK07489.1, PK00197.1, PK00171.1, PK21519.1
2. L-glutamate + ATP => γ-L-glutamyl 5-phosphate + ADP (EC 2.7.2.11; GLUTKIN-RXN)
   enzyme: glutamate 5-kinase, encoded by PK24914.1
3. γ-L-glutamyl 5-phosphate + NADPH + H+ => L-glutamate 5-semialdehyde + phosphate + NADP+ (EC 1.2.1.41; GLUTSEMIALDEHYDROG-RXN)
   enzyme: glutamate-5-semialdehyde dehydrogenase, encoded by PK24914.1
4. L-glutamate + L-glutamate 5-semialdehyde => L-ornithine + 2-oxoglutarate (EC 2.6.1.13; ORNITHINE-GLU-AMINOTRANSFERASE-RXN)
   enzyme: ornithine aminotransferase, encoded by PK25281.1

Genes (6): PK07489.1, PK00197.1, PK00171.1, PK21519.1, PK24914.1, PK25281.1
